Pyrroloquinoline quinone biosynthesis in Candidatus Paraburkholderia kirkii UZHbot1

Class: Cofactor biosynthesis. Proteins placed by automatic annotation (unreviewed entries).

Member: pyrroloquinoline-quinone synthase (EC 1.3.3.11). Genes: pqqC (BKIR_c117_1859, U3UAD9)
  6-(2-amino-2-carboxyethyl)-7,8-dioxo-1,2,3,4,7,8-hexahydroquinoline-2,4-dicarboxylate + 3 O2 = pyrroloquinoline quinone + 2 H2O2 + 2 H2O + H(+) [RHEA:10692]
